Protein biosynthesis > ribosome biogenesis > large ribosomal subunit (LSU) > LSU processome > pre-60S ribosomal subunit nuclear export > NOC export complexes > component NOC1/SWA2
Physcomitrium patens, MapMan bin assignment (MapMan store resource 542)

Identifier: 17.1.2.2.2.1.1
Parent bin: Protein biosynthesis > ribosome biogenesis > large ribosomal subunit (LSU) > LSU processome > pre-60S ribosomal subunit nuclear export > NOC export complexes

Genes assigned to this bin (1):
- pp3c8_7540v3.1
